L-cysteine biosynthesis in Glutamicibacter mishrai

Class: Amino-acid biosynthesis. Proteins placed by automatic annotation (unreviewed entries).

Sub-pathway: L-cysteine from L-homocysteine and L-serine
Step 1 of 2: cystathionine beta-synthase (EC 4.2.1.22). Genes: D3791_03360 (A0A6H0SN93)
  L-homocysteine + L-serine = L,L-cystathionine + H2O [RHEA:10112]
